# Streptomycin biosynthesis - Bacillus shivajii
KEGG pathway bshi00521
Organism: Bacillus shivajii (Prokaryotes > Bacteria > Bacilli > Bacillus)
Projected from a reference pathway through KEGG orthologs, so not all of it need apply to this organism.
Only part of this genome's gene assignments is listed here.
Class: Metabolism > Biosynthesis of other secondary metabolites

Streptomycin is an aminocyclitol-aminoglycoside antibiotic produced by Streptomyces griseus. Streptomycin consists of aminocyclitol (streptidine), 6-deoxyhexose (streptose), and N-methyl-L-glucosamine moieties, which are formed by independent biosynthetic pathways. All of the moieties are derived from D-glucose. The streptidine moiety is synthesized via myo-inositol, which is then oxidized at C-1 and transaminated to give scyllo-inosamine. After phosphorylation, the compound is transamidinated by arginine. The same procedure is repeated at the C-3 position. The streptose moiety is made from D-glucose via a dTDP-glucose pathway. The exact biosynthetic route for the N-methyl-L-glucosamine moiety is unknown, though the biosynthetic gene cluster have been proposed.

Reactions:
D-Glucose 1-phosphate <=> D-Glucose 6-phosphate (R08639, EC 5.4.2.2). Catalysed by phosphoglucomutase: LGQ02_16410.
1D-myo-Inositol 3-phosphate => myo-Inositol. 1D-myo-Inositol 3-phosphate + H2O <=> myo-Inositol + Orthophosphate (R01187, EC 3.1.3.25). Catalysed by myo-inositol-1(or 4)-monophosphatase: LGQ02_13530, LGQ02_18865.
myo-Inositol => 2,4,6/3,5-Pentahydroxycyclohexanone. myo-Inositol + NAD+ <=> 2,4,6/3,5-Pentahydroxycyclohexanone + NADH + H+ (R01183, EC 1.1.1.18). Catalysed by myo-inositol 2-dehydrogenase / D-chiro-inositol 1-dehydrogenase: iolG (LGQ02_18850).
D-Glucose => D-Glucose 6-phosphate. ATP + D-Glucose <=> ADP + D-Glucose 6-phosphate (R00299, EC 2.7.1.2). Catalysed by glucokinase: LGQ02_02210, LGQ02_07340, LGQ02_18765.
